# Glyoxylate and dicarboxylate metabolism - Cronobacter condimenti
KEGG pathway ccon00630
Organism: Cronobacter condimenti (Prokaryotes > Bacteria > Enterobacteria > Cronobacter)
Projected from a reference pathway through KEGG orthologs, so not all of it need apply to this organism.
Class: Metabolism > Carbohydrate metabolism

[Glyoxylate cycle (module M00012, complete in this genome)]
(1) Acetyl-CoA + Oxaloacetate <=> Citrate. Citrate + CoA <=> Acetyl-CoA + H2O + Oxaloacetate (R00351, EC 2.3.3.1). Catalysed by citrate synthase: gltA (AFK62_06115).
(2) Citrate <=> cis-Aconitate. Citrate <=> cis-Aconitate + H2O (R01325, EC 4.2.1.3). Catalysed by aconitate hydratase 2 / 2-methylisocitrate dehydratase: AFK62_03800; aconitate hydratase A / 2-methylisocitrate dehydratase: AFK62_10590.
(3) cis-Aconitate <=> Isocitrate. Isocitrate <=> cis-Aconitate + H2O (R01900, EC 4.2.1.3). Catalysed by aconitate hydratase 2 / 2-methylisocitrate dehydratase: AFK62_03800; aconitate hydratase A / 2-methylisocitrate dehydratase: AFK62_10590.
(4) Isocitrate => Glyoxylate. Isocitrate <=> Succinate + Glyoxylate (R00479, EC 4.1.3.1). Catalysed by isocitrate/methylisocitrate lyase: AFK62_18045.
(5) Acetyl-CoA + Glyoxylate <=> (S)-Malate. (S)-Malate + CoA <=> Acetyl-CoA + H2O + Glyoxylate (R00472, EC 2.3.3.9). Catalysed by malate synthase: AFK62_18050.
(6) (S)-Malate <=> Oxaloacetate. (S)-Malate + NAD+ <=> Oxaloacetate + NADH + H+ (R00342, EC 1.1.1.37). Catalysed by malate dehydrogenase: AFK62_02010.

[Further reactions]
  Acetyl-CoA => Acetoacetyl-CoA. 2 Acetyl-CoA <=> CoA + Acetoacetyl-CoA (R00238, EC 2.3.1.9). Catalysed by acetyl-CoA C-acetyltransferase: AFK62_16080.
  2-Phosphoglycolate => Glycolate. 2-Phosphoglycolate + H2O <=> Glycolate + Orthophosphate (R01334, EC 3.1.3.18). Catalysed by phosphoglycolate phosphatase: AFK62_18500.
  Hydrogen peroxide => Oxygen. 2 Hydrogen peroxide <=> Oxygen + 2 H2O (R00009, EC 1.11.1.6). Catalysed by catalase: katE (AFK62_08350).
  Glycine => L-Serine. 5,10-Methylenetetrahydrofolate + Glycine + H2O <=> Tetrahydrofolate + L-Serine (R00945, EC 2.1.2.1). Catalysed by glycine hydroxymethyltransferase: AFK62_14875.
  Hydroxypyruvate => D-Glycerate. D-Glycerate + NAD+ <=> Hydroxypyruvate + NADH + H+ (R01388, EC 1.1.1.81). Catalysed by glyoxylate/hydroxypyruvate/2-ketogluconate reductase: AFK62_19250; glyoxylate/hydroxypyruvate reductase: ghrA (AFK62_07445).
  Hydroxypyruvate => D-Glycerate. D-Glycerate + NADP+ <=> Hydroxypyruvate + NADPH + H+ (R01392, EC 1.1.1.79, 1.1.1.81). Catalysed by glyoxylate/hydroxypyruvate/2-ketogluconate reductase: AFK62_19250; glyoxylate/hydroxypyruvate reductase: ghrA.
  Glycine => Ammonia. Glycine + Tetrahydrofolate + NAD+ <=> 5,10-Methylenetetrahydrofolate + Ammonia + CO2 + NADH + H+ (R01221, EC 1.4.1.27). Catalysed by glycine cleavage system P protein (glycine dehydrogenase): AFK62_16175; dihydrolipoyl dehydrogenase: AFK62_03795; glycine cleavage system T protein (aminomethyltransferase): gcvT (AFK62_16185); glycine cleavage system H protein: AFK62_16180.
  Formate <=> CO2. Formate + NAD+ <=> H+ + CO2 + NADH (R00519, EC 1.17.1.9). Catalysed by formate dehydrogenase major subunit: AFK62_00850, AFK62_00855, AFK62_04735; formate dehydrogenase iron-sulfur subunit: AFK62_00845; formate dehydrogenase subunit gamma: AFK62_00840.
  Glycolaldehyde <=> Glycolate. Glycolaldehyde + NAD+ + H2O <=> Glycolate + NADH + H+ (R01333, EC 1.2.1.21). Catalysed by lactaldehyde dehydrogenase / glycolaldehyde dehydrogenase: AFK62_10160.
  Glycolate <=> Glyoxylate. Glycolate + NADP+ <=> Glyoxylate + NADPH + H+ (R00465, EC 1.1.1.79). Catalysed by glyoxylate/hydroxypyruvate/2-ketogluconate reductase: AFK62_19250; glyoxylate/hydroxypyruvate reductase: ghrA.
  L-Glutamate => L-Glutamine. ATP + L-Glutamate + Ammonia <=> ADP + Orthophosphate + L-Glutamine (R00253, EC 6.3.1.2). Catalysed by glutamine synthetase: glnA (AFK62_19850).
  D-Glycerate => 2-Phospho-D-glycerate. D-Glycerate + ATP <=> 2-Phospho-D-glycerate + ADP (R08572, EC 2.7.1.165). Catalysed by glycerate 2-kinase: AFK62_05380.
  Acetate => Acetyl-CoA. ATP + Acetate + CoA <=> AMP + Diphosphate + Acetyl-CoA (R00235, EC 6.2.1.1). Catalysed by acetyl-CoA synthetase: AFK62_17730.
  4-Hydroxy-2-oxoglutarate <=> Pyruvate + Glyoxylate (R00470, EC 4.1.3.42). Catalysed by 2-dehydro-3-deoxyphosphogluconate aldolase / (4S)-4-hydroxy-2-oxoglutarate aldolase: AFK62_11540.
  N-Formylderivatives => Formate. 10-Formyltetrahydrofolate + H2O <=> Formate + Tetrahydrofolate (R00944, EC 3.5.1.10). Catalysed by formyltetrahydrofolate deformylase: AFK62_10795.

[Modules complete in this genome]
  Glyoxylate cycle (M00012)
  Glycine cleavage system (M00621)
